Purine biosynthesis in Spiractinospora alimapuensis VN6-2

Genome GCF_018437505.1 (Actinomycetota); 16 of 20 orthologous groups present.

- PurF, Glutamine phosphoribosylpyrophosphate amidotransferase (COG0034; EC 2.4.2.14): J4H86_RS17125 (WP_236538772.1, 480 aa)
- PurD, Phosphoribosylamine-glycine ligase (COG0151; EC 6.3.4.13): J4H86_RS15235 (WP_236538290.1, 416 aa)
- PurN, Folate-dependent phosphoribosylglycinamide formyltransferase (COG0299; EC 2.1.2.2): J4H86_RS20225 (WP_236544111.1, 191 aa)
- PurL1, Phosphoribosylformylglycinamidine (FGAM) synthase, synthetase domain (COG0046; EC 6.3.5.3): J4H86_RS15760 (WP_236538458.1, 764 aa)
- PurL2, Phosphoribosylformylglycinamidine (FGAM) synthase, glutamine amidotransferase domain (COG0047; EC 6.3.5.3): J4H86_RS15770 (WP_236538462.1, 232 aa)
- PurS, Phosphoribosylformylglycinamidine (FGAM) synthase, PurS subunit (COG1828; EC 6.3.5.3): J4H86_RS15780 (WP_236538466.1, 80 aa)
- PurM, Phosphoribosylaminoimidazole (AIR) synthetase (COG0150; EC 6.3.3.1): J4H86_RS17120 (WP_236538771.1, 361 aa)
- PurK, Phosphoribosylaminoimidazole carboxylase (NCAIR synthetase) (COG0026; EC 6.3.4.18): J4H86_RS20405 (WP_269134594.1, 385 aa)
- PurE, Phosphoribosylcarboxyaminoimidazole (NCAIR) mutase (COG0041; EC 5.4.99.18): J4H86_RS20410 (WP_236539516.1, 177 aa)
- PurC, Phosphoribosylaminoimidazole-succinocarboxamide (SAICAR) synthase (COG0152; EC 6.3.2.6): J4H86_RS16825 (WP_236538705.1, 282 aa)
- PurB, Adenylosuccinate lyase (COG0015; EC 4.3.2.2): J4H86_RS07495 (WP_236542784.1, 449 aa), J4H86_RS26500 (WP_236541025.1, 477 aa)
- PurH, Phosphoribosylaminoimidazolecarboxamide formyltransferase (AICAR transformylase) (COG0138; EC 2.1.2.3): J4H86_RS20230 (WP_236539477.1, 520 aa)
- PurA, Adenylosuccinate synthase (COG0104; EC 6.3.4.4): J4H86_RS15230 (WP_236538288.1, 427 aa)
- GuaB, IMP dehydrogenase/GMP reductase (COG0516; EC 1.1.1.205): J4H86_RS11740 (WP_236543535.1, 479 aa), J4H86_RS20025 (WP_236539434.1, 496 aa)
- GuaA1, GMP synthase, glutamine amidotransferase domain (COG0518; EC 6.3.5.2): J4H86_RS20050 (WP_236544107.1, 524 aa)
- GuaA2, GMP synthase, PP-ATPase domain/subunit (COG0519; EC 6.3.5.2): J4H86_RS20050 (WP_236544107.1, 524 aa)
Not found in this genome: PurT (COG0027), PurU (COG0788), PurP (COG1759), PurO (COG3363)
